Organism: Panicum virgatum
Source: PlantRegMap (part 11 of 14)

Genes with the motif in their promoter, continued:
Pavir.3NG107600, Pavir.4KG254600, Pavir.9KG078300, Pavir.6KG176200, Pavir.3KG317100, Pavir.8KG129600, Pavir.5NG385400, Pavir.9NG215100, Pavir.6KG097600, Pavir.3NG215400, Pavir.1KG126700, Pavir.3KG539700, Pavir.4KG133400, Pavir.7KG357900, Pavir.1KG421600, Pavir.9NG585600, Pavir.1KG148900, Pavir.5KG436700, Pavir.9NG754000, Pavir.J515700, Pavir.6KG147900, Pavir.1KG067100, Pavir.5NG507000, Pavir.4KG405900, Pavir.1KG551800,
Pavir.4KG149900, Pavir.9NG158200, Pavir.1NG546700, Pavir.1KG261400, Pavir.2KG095000, Pavir.6KG397900, Pavir.2KG501700, Pavir.9NG576500, Pavir.4KG347100, Pavir.1NG161000, Pavir.J676000, Pavir.2NG406800, Pavir.2KG557600, Pavir.3KG336100, Pavir.5KG453600, Pavir.6KG087000, Pavir.2NG220000, Pavir.5NG455000, Pavir.8NG157100, Pavir.7NG341500, Pavir.9NG613700, Pavir.7KG128800, Pavir.7KG201200, Pavir.5KG412400, Pavir.9NG394000,
Pavir.5KG160000, Pavir.2KG572200, Pavir.J057100, Pavir.3KG290700, Pavir.5KG429000, Pavir.2NG081900, Pavir.6KG095800, Pavir.9NG829800, Pavir.4NG161600, Pavir.1KG041600, Pavir.9KG094600, Pavir.1NG324700, Pavir.3KG491100, Pavir.7NG039100, Pavir.3KG325100, Pavir.5KG654300, Pavir.6NG349300, Pavir.2NG099000, Pavir.3KG281000, Pavir.9NG151200, Pavir.6KG288900, Pavir.3KG049800, Pavir.5NG129700, Pavir.6KG245800, Pavir.1NG041900,
Pavir.9NG750000, Pavir.4KG026500, Pavir.7KG162400, Pavir.2KG109500, Pavir.8KG281500, Pavir.8NG332500, Pavir.4KG306000, Pavir.2KG023600, Pavir.3NG212400, Pavir.5NG250300, Pavir.4KG348400, Pavir.3KG034000, Pavir.5NG316300, Pavir.J617700, Pavir.3KG259000, Pavir.3KG329300, Pavir.4KG177700, Pavir.1NG109800, Pavir.5NG597500, Pavir.2KG126200, Pavir.5KG092200, Pavir.6KG186800, Pavir.1KG507600, Pavir.1KG411700, Pavir.2KG246200,
Pavir.6KG151300, Pavir.5KG294900, Pavir.3KG079900, Pavir.8KG056200, Pavir.7KG173300, Pavir.3NG283100, Pavir.2KG489000, Pavir.8KG280200, Pavir.2KG534800, Pavir.J338000, Pavir.7KG162500, Pavir.8NG207800, Pavir.5NG630400, Pavir.6KG065700, Pavir.6KG227900, Pavir.5KG120000, Pavir.6KG103800, Pavir.2NG575900, Pavir.9KG538600, Pavir.5NG556900, Pavir.9NG432200, Pavir.3NG279400, Pavir.J482500, Pavir.2NG199500, Pavir.3NG093700,
Pavir.7KG204800, Pavir.3NG278800, Pavir.8KG359900, Pavir.1NG538800, Pavir.J701900, Pavir.2KG474300, Pavir.1NG456600, Pavir.2KG337500, Pavir.8KG059700, Pavir.9NG227400, Pavir.1NG161300, Pavir.1NG545200, Pavir.2KG219900, Pavir.6KG101900, Pavir.J342800, Pavir.1KG037300, Pavir.6KG151400, Pavir.2NG439500, Pavir.6NG001700, Pavir.7NG087700, Pavir.2NG114800, Pavir.9KG428000, Pavir.7KG193700, Pavir.7NG165800, Pavir.5KG139000,
Pavir.2NG374100, Pavir.9KG374700, Pavir.4KG178100, Pavir.9KG449700, Pavir.8NG333500, Pavir.2KG523800, Pavir.3KG469000, Pavir.7KG274700, Pavir.2NG501400, Pavir.2NG503000, Pavir.2NG292300, Pavir.2NG342700, Pavir.4NG280900, Pavir.9KG308600, Pavir.2KG316400, Pavir.3NG204700, Pavir.2NG570700, Pavir.J628700, Pavir.7NG248300, Pavir.7KG122700, Pavir.9KG571400, Pavir.7KG156900, Pavir.5NG372300, Pavir.1NG192800, Pavir.9KG264500,
Pavir.9NG078900, Pavir.9KG653500, Pavir.8KG293500, Pavir.6KG101600, Pavir.2NG429400, Pavir.J572500, Pavir.4NG192700, Pavir.1KG368100, Pavir.1NG390800, Pavir.J109300, Pavir.2KG510900, Pavir.5KG190300, Pavir.8KG114400, Pavir.8KG073000, Pavir.5KG505200, Pavir.9NG168100, Pavir.5KG473500, Pavir.J647200, Pavir.7KG006800, Pavir.2NG423000, Pavir.3KG429200, Pavir.5KG089600, Pavir.8KG275400, Pavir.9NG577100, Pavir.9NG628500,
Pavir.5NG560800, Pavir.J164800, Pavir.1NG153300, Pavir.5NG346400, Pavir.2NG581900, Pavir.9KG499200, Pavir.3KG311100, Pavir.5KG040000, Pavir.5NG568100, Pavir.4NG241000, Pavir.9NG743500, Pavir.1NG216700, Pavir.9KG103700, Pavir.8NG098500, Pavir.9NG203500, Pavir.2KG484800, Pavir.9NG120600, Pavir.5NG472100, Pavir.5NG169600, Pavir.6NG033600, Pavir.5KG725400, Pavir.8KG100300, Pavir.8KG051900, Pavir.5NG533000, Pavir.9KG131800,
Pavir.6KG388000, Pavir.2NG500500, Pavir.4NG188900, Pavir.7NG119900, Pavir.7KG152600, Pavir.8NG348200, Pavir.J725600, Pavir.6KG091600, Pavir.6KG169000, Pavir.7KG211500, Pavir.7NG381500, Pavir.7KG305600, Pavir.3KG144200, Pavir.9KG125800, Pavir.2NG323900, Pavir.3KG145400, Pavir.2KG026000, Pavir.7NG303800, Pavir.9KG567900, Pavir.1NG216200, Pavir.9NG680400, Pavir.3KG493200, Pavir.5NG022400, Pavir.8NG004200, Pavir.8NG085600,
Pavir.5KG185900, Pavir.1NG480600, Pavir.5KG052500, Pavir.3NG085300, Pavir.9KG260000, Pavir.J623100, Pavir.2KG418600, Pavir.1KG231200, Pavir.8KG144800, Pavir.3KG495100, Pavir.3NG115500, Pavir.J754400, Pavir.9KG277000, Pavir.6KG140700, Pavir.2KG293500, Pavir.6KG368400, Pavir.3KG022800, Pavir.2KG421400, Pavir.4KG254800, Pavir.1NG181200, Pavir.4NG300500, Pavir.2KG071700, Pavir.3NG135900, Pavir.2KG159700, Pavir.6KG208800,
Pavir.1NG406100, Pavir.J379900, Pavir.9NG367600, Pavir.7NG426600, Pavir.2KG337900, Pavir.1KG545000, Pavir.7KG084700, Pavir.4NG214200, Pavir.6KG364500, Pavir.2KG405300, Pavir.5KG071900, Pavir.7KG146100, Pavir.9NG259400, Pavir.1NG081900, Pavir.6NG080500, Pavir.4NG078700, Pavir.1NG276700, Pavir.5NG118400, Pavir.2NG039800, Pavir.5KG003800, Pavir.7NG146000, Pavir.1KG097000, Pavir.1KG171300, Pavir.3KG536900, Pavir.2KG347100,
Pavir.8KG161200, Pavir.7NG125000, Pavir.6KG180000, Pavir.3NG082200, Pavir.8NG006300, Pavir.J774400, Pavir.1KG236700, Pavir.J127300, Pavir.3NG070600, Pavir.2NG008300, Pavir.3NG323700, Pavir.2NG379800, Pavir.J440700, Pavir.1NG536500, Pavir.4NG073900, Pavir.2KG055000, Pavir.7KG365200, Pavir.5NG550900, Pavir.1KG529100, Pavir.J111200, Pavir.5NG339900, Pavir.2KG085700, Pavir.7KG311200, Pavir.3NG248100, Pavir.3KG260300,
Pavir.5KG260600, Pavir.8KG017500, Pavir.2NG492900, Pavir.2NG369600, Pavir.J224500, Pavir.J168200, Pavir.1KG517300, Pavir.J621400, Pavir.9NG771000, Pavir.3KG442100, Pavir.5KG241900, Pavir.6KG318200, Pavir.9NG003800, Pavir.5NG528100, Pavir.5KG675800, Pavir.5KG431300, Pavir.6KG376700, Pavir.1KG036600, Pavir.9NG381000, Pavir.3KG107400, Pavir.3KG322800, Pavir.5NG580600, Pavir.5KG105900, Pavir.2NG008800, Pavir.5NG238100,
Pavir.3KG468900, Pavir.1KG151700, Pavir.4KG305200, Pavir.2KG052600, Pavir.6KG224200, Pavir.1KG136900, Pavir.9NG589100, Pavir.9KG589600, Pavir.J452000, Pavir.5KG362300, Pavir.2KG191600, Pavir.1NG178300, Pavir.8KG038900, Pavir.5KG706900, Pavir.2KG057900, Pavir.8KG084300, Pavir.7KG035800, Pavir.6NG038700, Pavir.7NG321000, Pavir.5NG137800, Pavir.2NG232000, Pavir.3KG288500, Pavir.2NG127200, Pavir.J203900, Pavir.5NG420700,
Pavir.9NG015200, Pavir.3KG181600, Pavir.4NG006100, Pavir.8NG125500, Pavir.3NG240400, Pavir.J075400, Pavir.9NG100100, Pavir.1KG466600, Pavir.7NG117200, Pavir.5KG482400, Pavir.5NG265500, Pavir.7NG381700, Pavir.2NG138400, Pavir.1KG412200, Pavir.9KG087500, Pavir.1NG435800, Pavir.1KG348600, Pavir.1KG168300, Pavir.9KG451000, Pavir.7KG204400, Pavir.2KG478600, Pavir.2NG264800, Pavir.J434100, Pavir.7KG035500, Pavir.9NG218100,
Pavir.1KG224900, Pavir.3KG201600, Pavir.9KG606600, Pavir.J744900, Pavir.7KG284800, Pavir.5KG118000, Pavir.6NG120900, Pavir.6NG021000, Pavir.9KG621400, Pavir.5KG626600, Pavir.6KG401200, Pavir.9KG586900, Pavir.2KG424800, Pavir.9KG372900, Pavir.7KG242400, Pavir.4KG079300, Pavir.1KG076700, Pavir.5NG259300, Pavir.6KG374800, Pavir.2KG543700, Pavir.5NG285000, Pavir.8NG354000, Pavir.8NG248300, Pavir.8KG178300, Pavir.9NG547700,
Pavir.4NG246800, Pavir.5KG534700, Pavir.2KG404900, Pavir.5NG255300, Pavir.5KG285900, Pavir.9KG457700, Pavir.1NG398100, Pavir.5NG523700, Pavir.5NG116200, Pavir.9NG088400, Pavir.4KG223500, Pavir.4KG032300, Pavir.6NG093400, Pavir.4KG269800, Pavir.9KG456400, Pavir.7KG244500, Pavir.1NG230300, Pavir.3KG123200, Pavir.5KG398600, Pavir.2KG202800, Pavir.1KG508200, Pavir.9KG295000, Pavir.9NG567100, Pavir.8KG241200, Pavir.5NG027000,
Pavir.6NG142600, Pavir.9NG768300, Pavir.5NG630500, Pavir.2KG305300, Pavir.8NG104100, Pavir.J682800, Pavir.5NG116700, Pavir.1KG065500, Pavir.7NG113600, Pavir.9KG500400, Pavir.1KG340000, Pavir.2KG087900, Pavir.9NG199200, Pavir.5KG656800, Pavir.7NG442300, Pavir.1KG120000, Pavir.6NG098300, Pavir.8NG346600, Pavir.J087400, Pavir.5KG337000, Pavir.7NG049000, Pavir.8KG287900, Pavir.5KG341800, Pavir.1NG443800, Pavir.7KG178300,
Pavir.7KG352800, Pavir.2NG564100, Pavir.8NG132900, Pavir.2KG538100, Pavir.9KG648100, Pavir.9NG321100, Pavir.6NG324500, Pavir.6NG130400, Pavir.3NG025000, Pavir.6KG332100, Pavir.4KG347200, Pavir.9KG613200, Pavir.3KG574200, Pavir.6NG049100, Pavir.4NG309900, Pavir.J614300, Pavir.2NG215500, Pavir.2NG567500, Pavir.3KG276600, Pavir.5KG156800, Pavir.1NG306100, Pavir.6NG024000, Pavir.J344500, Pavir.5NG258400, Pavir.5NG002800,
Pavir.2KG546800, Pavir.3NG247800, Pavir.5NG452700, Pavir.J697900, Pavir.2KG215000, Pavir.5KG399800, Pavir.3NG037000, Pavir.9NG373500, Pavir.5KG158400, Pavir.5NG320600, Pavir.1NG080200, Pavir.8KG379900, Pavir.4KG370700, Pavir.5NG168600, Pavir.1NG564200, Pavir.1NG554600, Pavir.4NG238000, Pavir.4NG189400, Pavir.5KG681000, Pavir.2KG410200, Pavir.6NG159200, Pavir.2KG452900, Pavir.8NG240000, Pavir.8NG007300, Pavir.8KG386600,
Pavir.5KG230900, Pavir.5NG263300, Pavir.4KG280400, Pavir.9NG713600, Pavir.2KG188000, Pavir.5KG068400, Pavir.9KG075800, Pavir.9KG387100, Pavir.7KG077400, Pavir.4KG017900, Pavir.5NG503900, Pavir.3NG246400, Pavir.4KG145600, Pavir.9NG384300, Pavir.4NG066200, Pavir.9NG162600, Pavir.5KG026200, Pavir.8KG264800, Pavir.5NG123500, Pavir.2KG136000, Pavir.7NG041600, Pavir.1KG360200, Pavir.J374800, Pavir.7NG293000, Pavir.5KG380400,
Pavir.2NG529800, Pavir.2KG098700, Pavir.5KG409500, Pavir.9KG245100, Pavir.8NG307100, Pavir.8KG191600, Pavir.2NG580500, Pavir.1NG550300, Pavir.7NG443100, Pavir.4NG203800, Pavir.2NG365900, Pavir.4NG252000, Pavir.6NG177000, Pavir.2NG227300, Pavir.6KG417300, Pavir.9NG308400, Pavir.5NG599100, Pavir.1NG173300, Pavir.3NG052600, Pavir.4KG294800, Pavir.5KG568200, Pavir.5NG557800, Pavir.5NG273400, Pavir.J039800, Pavir.7KG156600,
Pavir.9KG181200, Pavir.8NG339100, Pavir.1KG415900, Pavir.2NG108700, Pavir.5KG556900, Pavir.5NG285200, Pavir.J179500, Pavir.6KG270900, Pavir.3NG141600, Pavir.3KG078500, Pavir.3KG458500, Pavir.5NG536400, Pavir.1NG399400, Pavir.5KG326100, Pavir.5KG765100, Pavir.1NG471400, Pavir.1NG101500, Pavir.2NG307900, Pavir.6KG079700, Pavir.J685000, Pavir.4NG023700, Pavir.2KG171800, Pavir.4KG265500, Pavir.5NG568500, Pavir.1KG265100,
Pavir.2KG337800, Pavir.8NG093400, Pavir.4KG215200, Pavir.6KG205800, Pavir.2KG134700, Pavir.6NG112800, Pavir.1NG468300, Pavir.J791000, Pavir.6NG264800, Pavir.6NG040300, Pavir.1NG415600, Pavir.9KG085400, Pavir.9KG048600, Pavir.1KG330300, Pavir.4KG339400, Pavir.2NG199400, Pavir.5NG451600, Pavir.7NG259100, Pavir.4NG337400, Pavir.9KG539700, Pavir.5KG444200, Pavir.4KG284600, Pavir.6NG367100, Pavir.6KG394800, Pavir.6NG285600,
Pavir.9KG040400, Pavir.8KG118900, Pavir.8KG111500, Pavir.1NG395500, Pavir.4NG140300, Pavir.1KG161900, Pavir.1NG240100, Pavir.5KG378900, Pavir.9KG605000, Pavir.2NG225900, Pavir.1KG156000, Pavir.6NG335900, Pavir.2KG572400, Pavir.7KG066900, Pavir.9NG836500, Pavir.2KG073800, Pavir.2NG137500, Pavir.8NG052800, Pavir.3KG418000, Pavir.7NG410100, Pavir.8NG213600, Pavir.9KG414100, Pavir.7KG122400, Pavir.6KG341800, Pavir.3NG233300,
Pavir.1NG509900, Pavir.9KG506500, Pavir.5NG321400, Pavir.7NG041100, Pavir.2KG250800, Pavir.1NG166700, Pavir.9NG138200, Pavir.5KG135600, Pavir.1NG287800, Pavir.3KG271100, Pavir.2KG360000, Pavir.J165200, Pavir.9KG622000, Pavir.9KG181700, Pavir.5KG239300, Pavir.9KG203300, Pavir.3KG041800, Pavir.5NG261700, Pavir.1NG031300, Pavir.6KG404000, Pavir.4KG178000, Pavir.5NG493700, Pavir.9KG393800, Pavir.5KG106800, Pavir.7KG319800,
Pavir.J474600, Pavir.1KG241000, Pavir.J322800, Pavir.9NG641300, Pavir.3KG376100, Pavir.5NG227900, Pavir.8NG281900, Pavir.8KG052800, Pavir.J573100, Pavir.2NG221700, Pavir.3NG114500, Pavir.9KG426900, Pavir.2NG034300, Pavir.7KG181100, Pavir.9NG674500, Pavir.J672800, Pavir.6NG117200, Pavir.3KG356300, Pavir.J368700, Pavir.8NG176100, Pavir.5KG245700, Pavir.3KG376300, Pavir.2NG003200, Pavir.7NG413000, Pavir.4KG392100,
Pavir.1NG124500, Pavir.3KG199000, Pavir.2KG583800, Pavir.5KG499600, Pavir.3NG311400, Pavir.9NG070900, Pavir.5NG490000, Pavir.1NG349400, Pavir.9KG026500, Pavir.8NG311400, Pavir.9NG245800, Pavir.1NG441400, Pavir.9KG026000, Pavir.5KG447700, Pavir.1KG032200, Pavir.5NG457500, Pavir.2KG509800, Pavir.8NG025700, Pavir.3KG038400, Pavir.8NG264700, Pavir.5NG375200, Pavir.9NG235100, Pavir.3KG548600, Pavir.3KG503200, Pavir.8KG097400,
Pavir.4NG234300, Pavir.1KG386800, Pavir.5KG300100, Pavir.1NG195000, Pavir.5KG236800, Pavir.3KG430800, Pavir.9NG159500, Pavir.2NG349600, Pavir.4NG152900, Pavir.2NG099600, Pavir.5NG495400, Pavir.5NG566400, Pavir.4KG318100, Pavir.3KG482300, Pavir.8NG246800, Pavir.7KG039000, Pavir.1NG144800, Pavir.9KG588000, Pavir.3KG029400, Pavir.5KG228100, Pavir.5KG604900, Pavir.1KG429600, Pavir.2KG557100, Pavir.7KG356700, Pavir.5KG275700,
Pavir.9KG424700, Pavir.1NG385800, Pavir.6NG371200, Pavir.9KG084700, Pavir.3KG180600, Pavir.7NG011000, Pavir.8KG120500, Pavir.1NG404600, Pavir.J582800, Pavir.9NG840000, Pavir.J346400, Pavir.1KG210500, Pavir.9KG369700, Pavir.7NG329000, Pavir.9NG342900, Pavir.6KG089900, Pavir.2KG360800, Pavir.4NG334900, Pavir.1KG215000, Pavir.8NG027500, Pavir.4KG302600, Pavir.6NG285300, Pavir.5KG466200, Pavir.9NG241000, Pavir.4NG201900,
Pavir.1KG198400, Pavir.8NG183100, Pavir.9KG330200, Pavir.5KG657300, Pavir.4KG004200, Pavir.5NG161700, Pavir.3KG241500, Pavir.J183800, Pavir.9NG605700, Pavir.1NG460600, Pavir.2NG394500, Pavir.3KG051100, Pavir.1NG499200, Pavir.1NG168000, Pavir.1NG556000, Pavir.9NG771900, Pavir.4KG149400, Pavir.1NG423000, Pavir.9NG423500, Pavir.8KG172600, Pavir.8KG330600, Pavir.9NG834400, Pavir.2KG342000, Pavir.2KG258000, Pavir.5NG535100,
Pavir.2NG301000, Pavir.9NG578100, Pavir.1KG517000, Pavir.9KG190900, Pavir.2NG417600, Pavir.5NG271000, Pavir.1KG085700, Pavir.6NG074300, Pavir.4NG250700, Pavir.3KG099000, Pavir.J391700, Pavir.J089700, Pavir.9KG427200, Pavir.7NG098600, Pavir.9NG501700, Pavir.4NG045300, Pavir.7NG379600, Pavir.6NG130000, Pavir.4KG389700, Pavir.5KG562500, Pavir.5KG650800, Pavir.6KG069000, Pavir.2NG623100, Pavir.6KG163400, Pavir.9NG026900,
Pavir.9KG196900, Pavir.9NG835000, Pavir.J352100, Pavir.6NG351500, Pavir.7NG254100, Pavir.5KG732900, Pavir.J086800, Pavir.5KG069400, Pavir.8NG345500, Pavir.9KG097300, Pavir.6NG284300, Pavir.9NG382200, Pavir.1NG131500, Pavir.2NG318700, Pavir.3NG163500, Pavir.1NG536800, Pavir.6KG196100, Pavir.8NG264100, Pavir.7KG359100, Pavir.3KG368600, Pavir.2KG169600, Pavir.9KG020700, Pavir.9KG213200, Pavir.1NG480400, Pavir.9NG382300,
Pavir.7KG369600, Pavir.3NG054500, Pavir.4KG094800, Pavir.6KG246000, Pavir.3NG237800, Pavir.5NG088600, Pavir.9KG449800, Pavir.6KG374200, Pavir.2NG409700, Pavir.5NG111200, Pavir.8KG324000, Pavir.9NG218200, Pavir.9NG760900, Pavir.6KG406900, Pavir.8KG158400, Pavir.2NG210400, Pavir.1NG219400, Pavir.5KG315800, Pavir.8KG130500, Pavir.2NG076400, Pavir.6NG281700, Pavir.1KG055000, Pavir.9NG154600, Pavir.9KG125900, Pavir.9NG374400,
Pavir.6KG249300, Pavir.5KG366600, Pavir.2NG078800, Pavir.2KG250000, Pavir.5KG192800, Pavir.2KG059600, Pavir.5KG738300, Pavir.J272600, Pavir.5NG252400, Pavir.6NG334100, Pavir.4NG212300, Pavir.3KG194100, Pavir.5KG669400, Pavir.6KG175500, Pavir.8KG260300, Pavir.7KG076200, Pavir.9KG443200, Pavir.9NG603800, Pavir.4KG383900, Pavir.3NG194700, Pavir.9NG220500, Pavir.7KG380900, Pavir.6KG094000, Pavir.1NG243700, Pavir.4KG146900,
Pavir.9NG546500, Pavir.8NG040900, Pavir.1NG383400, Pavir.5KG573500, Pavir.1KG001600, Pavir.6NG056200, Pavir.3NG241300, Pavir.3KG233800, Pavir.9NG285200, Pavir.7KG120800, Pavir.9NG592100, Pavir.9NG686700, Pavir.8NG077400, Pavir.7NG229500, Pavir.2NG403400, Pavir.2NG069100, Pavir.9NG712300, Pavir.3KG088700, Pavir.4KG394800, Pavir.5KG171200, Pavir.6NG326400, Pavir.3KG498200, Pavir.4NG187800, Pavir.5KG491400, Pavir.1KG224200,
Pavir.6NG197500, Pavir.9NG444700, Pavir.6KG127400, Pavir.5NG644900, Pavir.8NG053100, Pavir.6KG058900, Pavir.5NG599200, Pavir.5NG604700, Pavir.2NG647100, Pavir.8KG077400, Pavir.J202900, Pavir.6KG312400, Pavir.1NG444300, Pavir.2NG566000, Pavir.9KG281700, Pavir.1NG162500, Pavir.5KG129200, Pavir.4KG110000, Pavir.9KG093100, Pavir.3NG203600, Pavir.7NG142700, Pavir.4NG010100, Pavir.5KG368300, Pavir.4KG158900, Pavir.5NG094100,
Pavir.1KG250900, Pavir.3KG061900, Pavir.5KG336600, Pavir.7NG026400, Pavir.5KG741900, Pavir.3NG314500, Pavir.5NG450800, Pavir.3KG214200, Pavir.6KG290100, Pavir.7NG424600, Pavir.1NG379600, Pavir.9NG791900, Pavir.5KG744300, Pavir.9NG193700, Pavir.2KG138300, Pavir.5KG061900, Pavir.3NG305300, Pavir.2KG243100, Pavir.7KG089100, Pavir.5NG533700, Pavir.4KG326700, Pavir.9NG159700, Pavir.7KG197000, Pavir.2NG119900, Pavir.3KG289800,
Pavir.9NG363900, Pavir.9KG633900, Pavir.5NG479100, Pavir.8KG126800, Pavir.5NG002000, Pavir.9NG538100, Pavir.3KG294000, Pavir.9KG251500, Pavir.9KG206600, Pavir.5NG432300, Pavir.4KG365600, Pavir.3KG302300, Pavir.3NG071500, Pavir.5KG017200, Pavir.J072100, Pavir.7KG028400, Pavir.6NG349900, Pavir.9NG439400, Pavir.5NG228000, Pavir.3KG146000, Pavir.J772000, Pavir.7NG405400, Pavir.3KG009600, Pavir.J154600, Pavir.1NG065200,
Pavir.1KG100200, Pavir.9KG205700, Pavir.1KG236300, Pavir.1NG359700, Pavir.8KG232600, Pavir.1KG104800, Pavir.9KG597800, Pavir.6KG321400, Pavir.5NG608400, Pavir.9NG571200, Pavir.3NG052900, Pavir.3NG328900, Pavir.2KG395100, Pavir.3KG080200, Pavir.J260900, Pavir.1KG343800, Pavir.1NG186000, Pavir.4KG070900, Pavir.5NG145300, Pavir.9NG553000, Pavir.J208800, Pavir.1NG316400, Pavir.2NG028700, Pavir.9KG144000, Pavir.1NG019200,
Pavir.8NG169400, Pavir.9NG652500, Pavir.8NG245700, Pavir.1KG134000, Pavir.7NG081400, Pavir.1NG150200, Pavir.9NG835600, Pavir.9NG228800, Pavir.5KG249300, Pavir.8KG060000, Pavir.5NG559100, Pavir.5KG035000, Pavir.9NG141700, Pavir.3KG549500, Pavir.8NG083600, Pavir.5KG539700, Pavir.6NG283000, Pavir.3NG226000, Pavir.2NG647000, Pavir.4KG005300, Pavir.6KG205600, Pavir.J133600, Pavir.3NG074500, Pavir.5NG111700, Pavir.1NG108500,
Pavir.5KG054000, Pavir.2KG514100, Pavir.5NG159400, Pavir.4NG307000, Pavir.9NG687500, Pavir.9NG557300, Pavir.9NG284200, Pavir.2NG026900, Pavir.8NG265400, Pavir.3NG071400, Pavir.3KG094300, Pavir.J369100, Pavir.6NG189000, Pavir.3KG453500, Pavir.2KG501000, Pavir.1KG050900, Pavir.5KG174700, Pavir.2KG186400, Pavir.9NG200200, Pavir.5NG364600, Pavir.9KG519400, Pavir.9KG137400, Pavir.2KG001000, Pavir.3KG528700, Pavir.7NG234900,
Pavir.5KG474300, Pavir.1NG561000, Pavir.4NG333800, Pavir.8KG112900, Pavir.6KG394300, Pavir.5NG110600, Pavir.5KG162300, Pavir.4NG099900, Pavir.2KG061200, Pavir.3KG538000, Pavir.1NG019000, Pavir.4KG361800, Pavir.1KG467600, Pavir.1KG005100, Pavir.3NG129700, Pavir.9NG008400, Pavir.3KG570800, Pavir.7KG122600, Pavir.3NG147500, Pavir.J023100, Pavir.2NG286800, Pavir.8KG040800, Pavir.9NG410600, Pavir.J619200, Pavir.1NG169800,
Pavir.6KG047400, Pavir.4NG254700, Pavir.5NG535700, Pavir.9KG036900, Pavir.1NG371300, Pavir.1NG194400, Pavir.7NG057300, Pavir.5NG583300, Pavir.9NG271100, Pavir.7NG235900, Pavir.7KG360500, Pavir.9NG466000, Pavir.6NG056600, Pavir.5KG527500, Pavir.J716700, Pavir.5KG670000, Pavir.5KG667100, Pavir.4NG005800, Pavir.1KG392600, Pavir.2NG396500, Pavir.9KG501100, Pavir.5KG389400, Pavir.9NG853300, Pavir.6NG148400, Pavir.7KG432900,
Pavir.5NG112000, Pavir.8KG302300, Pavir.5NG437000, Pavir.7NG239500, Pavir.9KG550000, Pavir.3NG174800, Pavir.3NG271600, Pavir.8KG366600, Pavir.9KG059500, Pavir.9NG145100, Pavir.5KG040700, Pavir.9NG626900, Pavir.1KG312300, Pavir.2KG119500, Pavir.8NG073800, Pavir.J147300, Pavir.2KG578200, Pavir.6KG294600, Pavir.7NG260200, Pavir.2NG027000, Pavir.3KG537600, Pavir.2NG518100, Pavir.6NG042800, Pavir.3KG101100, Pavir.J566300,
Pavir.5KG059000, Pavir.9KG504500, Pavir.J261700, Pavir.2NG609800, Pavir.9KG079600, Pavir.1KG171700, Pavir.9KG604500, Pavir.8NG191200, Pavir.7KG222700, Pavir.9NG171500, Pavir.9NG505100, Pavir.7NG282500, Pavir.6KG069200, Pavir.5NG109700, Pavir.1KG417200, Pavir.2NG125500, Pavir.4KG007600, Pavir.7NG230800, Pavir.9NG381700, Pavir.7KG378000, Pavir.1NG041800, Pavir.8KG025300, Pavir.3NG242300, Pavir.9KG316200, Pavir.5KG425300,
Pavir.3NG061400, Pavir.3NG145300, Pavir.6NG270000, Pavir.J513300, Pavir.1KG439800, Pavir.9NG538200, Pavir.1KG222600, Pavir.1KG476500, Pavir.1KG282800, Pavir.6KG036000, Pavir.6KG343700, Pavir.1NG283600, Pavir.9NG533900, Pavir.2NG613300, Pavir.9KG157900, Pavir.6NG265500, Pavir.J535200, Pavir.J223400, Pavir.6NG186900, Pavir.J384200, Pavir.4NG293500, Pavir.4KG016000, Pavir.1NG115200, Pavir.J489800, Pavir.2KG511500,
Pavir.5NG153600, Pavir.9KG196300, Pavir.4KG313000, Pavir.5KG244600, Pavir.2NG464600, Pavir.9NG189900, Pavir.2KG319400, Pavir.2KG174500, Pavir.J691700, Pavir.6NG358900, Pavir.5KG211100, Pavir.5KG764000, Pavir.8NG129100, Pavir.6KG252800, Pavir.1KG114700, Pavir.9KG585600, Pavir.6NG314100, Pavir.1NG019900, Pavir.2NG489400, Pavir.6KG011500, Pavir.2KG285400, Pavir.1NG352400, Pavir.2KG595600, Pavir.1KG296600, Pavir.5NG048400,
Pavir.J315700, Pavir.5KG748700, Pavir.5KG577800, Pavir.3NG289400, Pavir.5KG102700, Pavir.9KG583900, Pavir.3KG250100, Pavir.9NG064900, Pavir.9KG506600, Pavir.4NG233900, Pavir.2NG181600, Pavir.3NG238200, Pavir.6KG072400, Pavir.1KG156400, Pavir.7KG360600, Pavir.9NG761500, Pavir.9KG228700, Pavir.2NG506800, Pavir.6NG124600, Pavir.9NG454600, Pavir.4NG066800, Pavir.7KG354100, Pavir.8KG175600, Pavir.1KG490100, Pavir.2NG346700,
Pavir.5NG354600, Pavir.5NG549900, Pavir.3KG257200, Pavir.6NG175300, Pavir.3KG460500, Pavir.5KG709100, Pavir.J146800, Pavir.8KG236700, Pavir.5NG170200, Pavir.4NG312300, Pavir.3NG232200, Pavir.9NG792700, Pavir.6NG328300, Pavir.9KG049800, Pavir.1KG181300, Pavir.1KG428400, Pavir.7NG270300, Pavir.5NG182900, Pavir.4NG171700, Pavir.1KG493300, Pavir.5NG157000, Pavir.J350700, Pavir.2KG071800, Pavir.9KG066400, Pavir.5NG093100,
Pavir.3KG022300, Pavir.5KG761800, Pavir.2KG391800, Pavir.4KG171400, Pavir.4KG264200, Pavir.8NG092700, Pavir.5NG229600, Pavir.3KG053700, Pavir.3KG513500, Pavir.2NG262900, Pavir.J673100, Pavir.9NG742000, Pavir.2KG169200, Pavir.7NG276500, Pavir.8KG128600, Pavir.8NG068000, Pavir.9KG236500, Pavir.5NG283100, Pavir.5KG190100, Pavir.9NG035000, Pavir.6NG100200, Pavir.J116100, Pavir.5KG154600, Pavir.5NG634700, Pavir.3KG462800,
Pavir.5KG205100, Pavir.3KG541400, Pavir.2NG103500, Pavir.7NG308300, Pavir.2NG440600, Pavir.4KG093200, Pavir.9NG679600, Pavir.4NG262900, Pavir.9NG171100, Pavir.9NG316800, Pavir.5KG335200, Pavir.6KG402000, Pavir.5NG444300, Pavir.2NG422000, Pavir.3KG445800, Pavir.6NG327300, Pavir.3NG066400, Pavir.9KG155900, Pavir.1NG377900, Pavir.6KG138100, Pavir.4NG277600, Pavir.6KG017400, Pavir.4KG092200, Pavir.3KG110000, Pavir.9NG063900,
Pavir.2NG130400, Pavir.2KG217700, Pavir.8NG143400, Pavir.3KG457800, Pavir.4KG319300, Pavir.6KG203400, Pavir.8KG261900, Pavir.7NG283100, Pavir.6KG142100, Pavir.9KG597200, Pavir.6NG341700, Pavir.8NG294900, Pavir.3KG125700, Pavir.6KG104800, Pavir.2NG355700, Pavir.8KG320900, Pavir.5NG004600, Pavir.6KG090400, Pavir.5NG357000, Pavir.5NG108800, Pavir.5KG271500, Pavir.5KG412300, Pavir.9NG527900, Pavir.5NG095000, Pavir.9NG491300,
Pavir.2KG205700, Pavir.J100800, Pavir.6NG211100, Pavir.9NG574900, Pavir.2KG260100, Pavir.1KG539300, Pavir.3KG128600, Pavir.9NG561700, Pavir.J633300, Pavir.8KG108800, Pavir.3KG191200, Pavir.4NG063400, Pavir.4KG077500, Pavir.3KG197800, Pavir.3KG369700, Pavir.2KG450300, Pavir.9NG374800, Pavir.9KG418000, Pavir.5KG353000, Pavir.5KG295200, Pavir.J192400, Pavir.9NG150600, Pavir.8NG209500, Pavir.6KG266200, Pavir.7NG021000,
Pavir.6KG043300, Pavir.3NG257900, Pavir.J352000, Pavir.5NG541000, Pavir.2KG417000, Pavir.5KG485300, Pavir.9KG211300, Pavir.1NG369300, Pavir.9NG742900, Pavir.3KG451100, Pavir.4NG027700, Pavir.9NG254300, Pavir.3KG503400, Pavir.5NG141800, Pavir.8NG046300, Pavir.9KG629800, Pavir.6NG000800, Pavir.9NG307700, Pavir.4NG270600, Pavir.2KG389200, Pavir.2NG290100, Pavir.1NG351800, Pavir.8NG044300, Pavir.4NG297300, Pavir.9NG608100,
Pavir.8NG273500, Pavir.8KG102100, Pavir.2KG534700, Pavir.7NG240800, Pavir.2NG559000, Pavir.6KG415600, Pavir.9NG571000, Pavir.7KG205700, Pavir.6NG025800, Pavir.1KG480700, Pavir.9NG658600, Pavir.8KG320100, Pavir.6KG190200, Pavir.9NG019800, Pavir.9NG040900, Pavir.8KG052200, Pavir.2NG595000, Pavir.2KG035900, Pavir.6KG310000, Pavir.8KG278800, Pavir.9NG548000, Pavir.9KG176400, Pavir.5NG062600, Pavir.2NG095300, Pavir.3NG270100,
Pavir.2NG622000, Pavir.1KG216500, Pavir.5KG179000, Pavir.9NG221500, Pavir.1KG076600, Pavir.5KG287600, Pavir.J504400, Pavir.8KG250400, Pavir.6NG175200, Pavir.8NG061700, Pavir.5NG640200, Pavir.3KG365400, Pavir.7KG011000, Pavir.5KG751900, Pavir.3NG282700, Pavir.7KG139500, Pavir.5KG508000, Pavir.1NG474700, Pavir.7NG206900, Pavir.8NG139700, Pavir.7KG042200, Pavir.3NG013700, Pavir.2NG274700, Pavir.7KG202600, Pavir.9NG846900,
Pavir.3KG110300, Pavir.5KG213000, Pavir.5KG280500, Pavir.9NG657900, Pavir.9KG041400, Pavir.7KG008600, Pavir.1KG178400, Pavir.5NG617500, Pavir.3KG267800, Pavir.1NG434300, Pavir.J065500, Pavir.6NG019800, Pavir.8KG146500, Pavir.1NG103100, Pavir.2KG380800, Pavir.5NG042000, Pavir.J364500, Pavir.9NG806600, Pavir.J672900, Pavir.7KG082700, Pavir.7KG246400, Pavir.6NG240400, Pavir.3KG436700, Pavir.5KG306100, Pavir.6KG191500,
Pavir.9NG406300, Pavir.9NG158400, Pavir.J092200, Pavir.J101900, Pavir.6KG160600, Pavir.5KG534100, Pavir.3KG349400, Pavir.5KG673600, Pavir.2NG372300, Pavir.4KG372200, Pavir.7NG290400, Pavir.9NG446200, Pavir.4KG163500, Pavir.6KG230400, Pavir.2KG511600, Pavir.1NG197800, Pavir.5NG534300, Pavir.J415900, Pavir.5KG565300, Pavir.1NG226900, Pavir.6KG188800, Pavir.1KG502400, Pavir.2NG258700, Pavir.5KG213400, Pavir.J359000

Regulon: Pavir.7NG431600 targets
